Organism: Acinetobacter gandensis. Proteins placed by automatic annotation (unreviewed entries).

Sub-pathway: UDP-N-acetyl-alpha-D-glucosamine from N-acetyl-alpha-D-glucosamine 1-phosphate
Step 1 of 1: UDP-N-acetylglucosamine diphosphorylase (EC 2.7.7.23); glucosamine-1-phosphate N-acetyltransferase (EC 2.3.1.157). Genes: glmU (A9J31_06850, A0A1A7RC38)
  N-acetyl-alpha-D-glucosamine 1-phosphate + UTP + H(+) = UDP-N-acetyl-alpha-D-glucosamine + diphosphate [RHEA:13509]
  alpha-D-glucosamine 1-phosphate + acetyl-CoA = N-acetyl-alpha-D-glucosamine 1-phosphate + CoA + H(+) [RHEA:13725]

Pathway: UDP-N-acetyl-alpha-D-glucosamine biosynthesis (nucleotide-sugar biosynthesis) in Acinetobacter gandensis.
